Target: Alkbh2
Organism: Rattus norvegicus (translated from human by orthology)
Evidence: text mining, prediction, high-throughput screens or automatic expansion of pathway diagrams; not curated as such by hand
Identifier: A0A0G2K5G5

Text-mined or predicted regulation:
- Transcription factors without a cited paper, each regulates transcription of Alkbh2: A0A8I5ZMQ8 [ENCODE-proximal, HOCOMOCO, JASPAR, PAZAR, DoRothEA confidence C]; A6KC47 [HOCOMOCO, PAZAR, DoRothEA confidence C]; E2f6, Rad21 [ENCODE-proximal]; Ets1, Mitf [PAZAR, DoRothEA confidence D]